# Cytoskeleton organisation > nuclear dynamics > nuclear movement

Organism: Trochodendron aralioides
Source: MapMan bin assignment (PLAZA 5.0)

Cytoskeleton organisation > nuclear dynamics > nuclear movement > SUN-WIP cytoskeleton-nucleoskeleton-linker complex (7):
TAR375G0780, TAR611G0001, TAR626G0479, TAR626G1036, TAR627G0159, TAR633G0465, TAR636G0393

Cytoskeleton organisation > nuclear dynamics > nuclear movement > myosin-SUN-WIP adaptor (WIT) (2):
- TAR371G1157
- TAR629G3028

Identifier: 20.4.2
Parent bin: Cytoskeleton organisation > nuclear dynamics
Child terms with annotated genes: Cytoskeleton organisation > nuclear dynamics > nuclear movement > SUN-WIP cytoskeleton-nucleoskeleton-linker complex (7); Cytoskeleton organisation > nuclear dynamics > nuclear movement > myosin-SUN-WIP adaptor (WIT) (2)
